IMP biosynthesis via salvage pathway in Alistipes shahii WAL 8301

Class: Purine metabolism. Proteins placed by automatic annotation (unreviewed entries).

Sub-pathway: IMP from hypoxanthine
Step 1 of 1: hypoxanthine phosphoribosyltransferase (EC 2.4.2.8). Genes: AL1_13990 (D4ILP0)
  IMP + diphosphate = hypoxanthine + 5-phospho-alpha-D-ribose 1-diphosphate [RHEA:17973]
  GMP + diphosphate = guanine + 5-phospho-alpha-D-ribose 1-diphosphate [RHEA:25424]
